D-ribose degradation in Monilinia fructicola

Class: Carbohydrate metabolism. Proteins placed by automatic annotation (unreviewed entries).

Sub-pathway: D-ribose 5-phosphate from beta-D-ribopyranose
Step 2 of 2: ribokinase (EC 2.7.1.15). Genes: EYC84_005220 (A0A5M9JYA8)
  D-ribose + ATP = D-ribose 5-phosphate + ADP + H(+) [RHEA:13697]
